7-cyano-7-deazaguanine biosynthesis in Prauserella flavalba

Class: Purine metabolism. Proteins placed by automatic annotation (unreviewed entries).

Member: 6-carboxytetrahydropterin synthase (EC 4.1.2.50). Genes: BA062_25795 (A0A318LFA9), BA062_26030 (A0A318LI60), BA062_07070 (A0A318LRD4)
  7,8-dihydroneopterin 3'-triphosphate + H2O = 6-carboxy-5,6,7,8-tetrahydropterin + triphosphate + acetaldehyde + 2 H(+) [RHEA:27966]
Member: 7-carboxy-7-deazaguanine synthase (EC 4.3.99.3). Genes: queE (BA062_26025, A0A318LFU4), queE (BA062_07065, A0A318LUR7)
  6-carboxy-5,6,7,8-tetrahydropterin + H(+) = 7-carboxy-7-carbaguanine + NH4(+) [RHEA:27974]
Member: 7-cyano-7-deazaguanine synthase (EC 6.3.4.20). Genes: queC (BA062_37950, A0A318LBR9), queC (BA062_26115, A0A318LJ16)
  7-carboxy-7-carbaguanine + NH4(+) + 2 ATP = 7-cyano-7-carbaguanine + 2 AMP + 2 diphosphate + 2 H(+) [RHEA:27982]
